One subsystem of Gut microbiome atlas model msp_1978, a genome-scale metabolic model of unclassified Bacteroidales (metagenomic species pangenome msp_1978): 40 reactions.
The model file names no subsystems; reactions are grouped by the subsystem or pathway that their identifiers have in BiGG, VMH, KEGG or MetaCyc, so a group may be only a fragment of its pathway.

reaction | equation | compartment | EC | gene rule | PMID
Acetyl-CoA:carbon-dioxide ligase (ADP-forming) | ATP + Acetyl-CoA + H2CO3 ⇌ ADP + Phosphate + H+ + Malonyl-CoA | cytosol | 6.4.1.2 | - | -
malonyl-ACP:[acyl-carrier-protein] transferase | Malonyl-CoA + ACP ⇌ CoA + Malonyl-acyl-carrierprotein- | cytosol | 2.3.1.0, 2.3.1.39, 2.3.1.85, 2.3.1.86 | - | -
Octanoyl-[acyl-carrier protein]:malonyl-[acyl-carrier-protein] | H+ + Octanoyl-ACP + Malonyl-acyl-carrierprotein- → CO2 + 3-oxodecanoyl-acp + ACP | cytosol | 2.3.1.41, 2.3.1.85, 2.3.1.86, 2.3.1.179, 2.3.1.180 | - | -
(3R)-3-Hydroxydecanoyl-[acyl-carrier-protein]:NADP+ oxidoreductase | NADPH + H+ + 3-oxodecanoyl-acp → NADP + (R)-3-Hydroxydecanoyl-[acyl-carrier protein] | cytosol | 1.1.1.100, 2.3.1.85, 2.3.1.86 | - | -
(3R)-3-Hydroxybutanoyl-[acyl-carrier-protein] hydro-lyase | (R)-3-Hydroxydecanoyl-[acyl-carrier protein] ⇌ H2O + (2E)-Decenoyl-[acp] | cytosol | 2.3.1.85, 2.3.1.86, 4.2.1.58, 4.2.1.60, 4.2.1.61 | - | -
Decanoyl-[acyl-carrier protein]:malonyl-CoA | NADPH + H+ + (2E)-Decenoyl-[acp] → NADP + Decanoyl-ACP | cytosol | 1.3.1.10, 2.3.1.85 | - | -
Decanoyl-[acyl-carrier protein]:malonyl-[acyl-carrier-protein] | H+ + Decanoyl-ACP + Malonyl-acyl-carrierprotein- → CO2 + 3-oxododecanoyl-acp + ACP | cytosol | 2.3.1.41, 2.3.1.85, 2.3.1.86, 2.3.1.179, 2.3.1.180 | - | -
(3R)-3-Hydroxydodecanoyl-[acyl-carrier-protein]:NADP+ oxidoreductase | NADPH + H+ + 3-oxododecanoyl-acp → NADP + D-3-Hydroxydodecanoyl-[acp] | cytosol | 1.1.1.100, 2.3.1.85, 2.3.1.86 | - | -
(3R)-3-Hydroxybutanoyl-[acyl-carrier-protein] hydro-lyase | D-3-Hydroxydodecanoyl-[acp] ⇌ H2O + (2E)-Dodecenoyl-[acp] | cytosol | 2.3.1.85, 2.3.1.86, 4.2.1.58, 4.2.1.60, 4.2.1.61 | - | -
Dodecanoyl-[acyl-carrier protein]: malonyl-CoA | NADPH + H+ + (2E)-Dodecenoyl-[acp] → NADP + Dodecanoyl-ACP | cytosol | 1.3.1.10, 2.3.1.85 | - | -
dodecanoyl-[acyl-carrier-protein]:malonyl-[acyl-carrier-protein] | H+ + Dodecanoyl-ACP + Malonyl-acyl-carrierprotein- → CO2 + 3-oxotetradecanoyl-acp + ACP | cytosol | 2.3.1.41, 2.3.1.85, 2.3.1.86, 2.3.1.179, 2.3.1.180 | - | -
(3R)-3-Hydroxytetradecanoyl-[acyl-carrier-protein]:NADP+ | NADPH + H+ + 3-oxotetradecanoyl-acp → NADP + HMA | cytosol | 1.1.1.100, 2.3.1.85, 2.3.1.86 | - | -
(3R)-3-Hydroxypalmitoyl-[acyl-carrier-protein] hydro-lyase | HMA ⇌ H2O + (2E)-Tetradecenoyl-[acp] | cytosol | 2.3.1.85, 2.3.1.86, 4.2.1.61 | - | -
Tetradecanoyl-[acyl-carrier protein]:malonyl-CoA | NADPH + H+ + (2E)-Tetradecenoyl-[acp] → NADP + Myristoyl-ACP | cytosol | 1.3.1.10, 2.3.1.85 | - | -
Tetradecanoyl-[acyl-carrier protein]:malonyl-[acyl-carrier-protein] | H+ + Myristoyl-ACP + Malonyl-acyl-carrierprotein- → CO2 + 3-oxohexadecanoyl-acp + ACP | cytosol | 2.3.1.41, 2.3.1.85, 2.3.1.86, 2.3.1.179, 2.3.1.180 | - | -
(3R)-3-Hydroxypalmitoyl-[acyl-carrier-protein]:NADP+ oxidoreductase | NADPH + H+ + 3-oxohexadecanoyl-acp → NADP + R-3-hydroxypalmitoyl-acyl-carrierprotein- | cytosol | 1.1.1.100, 2.3.1.85, 2.3.1.86 | - | -
(3R)-3-Hydroxypalmitoyl-[acyl-carrier-protein] hydro-lyase | R-3-hydroxypalmitoyl-acyl-carrierprotein- ⇌ H2O + (2E)-Hexadecenoyl-[acp] | cytosol | 2.3.1.85, 2.3.1.86, 4.2.1.61 | - | -
Hexadecanoyl-[acyl-carrier protein:malonyl-CoA | NADPH + H+ + (2E)-Hexadecenoyl-[acp] → NADP + hexadecanoyl-acp | cytosol | 1.3.1.10, 2.3.1.85 | - | -
Oleoyl-[acyl-carrier-protein] hydrolase | H2O + hexadecanoyl-acp → H+ + Palmitate + ACP | cytosol | 2.3.1.85, 3.1.2.14 | - | -
Palmitate:CoA ligase (AMP-forming) | ATP + CoA + H+ + Palmitate → PPi + AMP + Palmitoyl-CoA | cytosol | 6.2.1.3 | - | -
fatty-acyl-ACP hydrolase | H2O + Myristoyl-ACP → H+ + Myristic acid + ACP | cytosol | 3.1.2.14 | - | -
Dodecanoyl-[acyl-carrier-protein] hydrolase | H2O + Dodecanoyl-ACP → H+ + ddca + ACP | cytosol | 3.1.2.21, 3.1.2.14 | - | -
fatty-acyl-ACP hydrolase | H2O + Decanoyl-ACP → H+ + Decanoate + ACP | cytosol | 3.1.2.14, 3.1.2.- | - | -
butyryl-[acyl-carrier protein]:malonyl-[acyl-carrier-protein] | H+ + Butyryl-ACP + Malonyl-acyl-carrierprotein- → CO2 + 3-Oxohexanoyl-[acp] + ACP | cytosol | 2.3.1.41, 2.3.1.85, 2.3.1.86, 2.3.1.179, 2.3.1.180 | - | -
(3R)-3-Hydroxyhexanoyl-[acyl-carrier-protein]:NADP+ oxidoreductase | NADPH + H+ + 3-Oxohexanoyl-[acp] → NADP + D-3-Hydroxyhexanoyl-[acp] | cytosol | 1.1.1.100, 2.3.1.85, 2.3.1.86 | - | -
(3R)-3-Hydroxybutanoyl-[acyl-carrier-protein] hydro-lyase | D-3-Hydroxyhexanoyl-[acp] ⇌ H2O + (2E)-Hexenoyl-[acp] | cytosol | 2.3.1.85, 2.3.1.86, 4.2.1.58 | - | -
Hexanoyl-[acyl-carrier protein]:oxoacyl- and enoyl-reducing and | NADPH + H+ + (2E)-Hexenoyl-[acp] → NADP + Hexanoyl-ACP | cytosol | 1.3.1.10, 2.3.1.85 | - | -
hexanoyl-[acyl-carrier protein]:malonyl-[acyl-carrier-protein] | H+ + Hexanoyl-ACP + Malonyl-acyl-carrierprotein- → CO2 + 3-oxooctanoyl-acp + ACP | cytosol | 2.3.1.41, 2.3.1.85, 2.3.1.86, 2.3.1.179, 2.3.1.180 | - | -
(3R)-3-Hydroxyoctanoyl-[acyl-carrier-protein]:NADP+ oxidoreductase | NADPH + H+ + 3-oxooctanoyl-acp → NADP + (R)-3-Hydroxyoctanoyl-[acyl-carrier protein] | cytosol | 1.1.1.100, 2.3.1.85, 2.3.1.86 | - | -
(3R)-3-Hydroxybutanoyl-[acyl-carrier-protein] hydro-lyase | (R)-3-Hydroxyoctanoyl-[acyl-carrier protein] ⇌ H2O + (2E)-Octenoyl-[acp] | cytosol | 2.3.1.85, 2.3.1.86, 4.2.1.58, 4.2.1.59, 4.2.1.61 | - | -
Octanoyl-[acyl-carrier protein]:malonyl-CoA | NADPH + H+ + (2E)-Octenoyl-[acp] → NADP + Octanoyl-ACP | cytosol | 1.3.1.10, 2.3.1.85 | - | -
fatty-acyl-ACP hydrolase | H2O + Octanoyl-ACP → H+ + octanoate + ACP | cytosol | 3.1.2.14, 3.1.2.- | - | -
Acyl-[acyl-carrier-protein]:malonyl-[acyl-carrier-protein] | H+ + Malonyl-acyl-carrierprotein- + Acetyl-ACP → CO2 + Acetoacetyl-ACP + ACP | cytosol | 2.3.1.41, 2.3.1.85, 2.3.1.86, 2.3.1.179, 2.3.1.180 | - | -
(3R)-3-Hydroxybutanoyl-[acyl-carrier protein]:NADP+ oxidoreductase | NADP + (R)-3-Hydroxybutanoyl-[acyl-carrier protein] ⇌ NADPH + H+ + Acetoacetyl-ACP | cytosol | 1.1.1.100, 2.3.1.85, 2.3.1.86 | - | -
(3R)-3-Hydroxybutanoyl-[acyl-carrier-protein] hydro-lyase | (R)-3-Hydroxybutanoyl-[acyl-carrier protein] ⇌ H2O + But-2-enoyl-[acyl-carrier protein] | cytosol | 4.2.1.58 | - | -
Butyryl-[acyl-carrier protein]:malonyl-CoA | NADPH + H+ + But-2-enoyl-[acyl-carrier protein] → NADP + Butyryl-ACP | cytosol | 1.3.1.10 | - | -
Oleoyl-[acyl-carrier-protein] hydrolase | H2O + Octadecenoyl-ACP → H+ + Oleate + ACP | cytosol | 3.1.2.14 | - | -
3oxoacyl-acp reductase (c18:0) | NADPH + H+ + 3-Oxostearoyl-[acp] → NADP + 3-Hydroxystearoyl-[acp] | cytosol | 1.1.1.100 | - | -
3hydroxyacyl-acp dehydratase (c18:0) | H2O + (2E)-Octadecenoyl-[acp] → 3-Hydroxystearoyl-[acp] | cytosol | 4.2.1.- | - | -
fatty-acyl-ACP hydrolase | H2O + Octadecanoyl-ACP → H+ + ocdca + ACP | cytosol | 3.1.2.14 | - | -

Subsystem: Fatty acid biosynthesis